Alternate Carbon Metabolism in Marivirga tractuosa DSM 4126
Subsystem of EMBL GEMs Marivirga tractuosa DSM 4126, a genome-scale metabolic model of Marivirga tractuosa DSM 4126. It holds 61 reactions and 41 genes.
The model file names no subsystems; reactions are grouped by the subsystem or pathway that their identifiers have in BiGG, VMH, KEGG or MetaCyc, so a group may be only a fragment of its pathway.

- (S)-Propane-1,2-diol [extracellular space] <=> (S)-Propane-1,2-diol [cytosol]. S-Propane-1,2-diol facilitated transport, no gene assigned.
- H+ + L-Lactaldehyde + NADH <=> (S)-Propane-1,2-diol + NAD+ in the cytosol. Lacaldehyde reductase (S-propane-1,2-diol forming) (EC 1.1.1.77), encoded by WP_013454352.1.
- D-Ribulose 5-phosphate <=> D-Arabinose 5-phosphate in the cytosol. Arabinose-5-phosphate isomerase (EC 5.3.1.13), encoded by WP_013452888.1.
- N-acetylmuramate 6-phosphate + H2O => N-Acetyl-D-glucosamine 6-phosphate + D-Lactate in the cytosol. N-acetylmuramate 6-phosphate hydrolase (EC 4.2.1.126), encoded by WP_013454167.1.
- N-Acetylneuraminate => N-Acetyl-D-mannosamine + Pyruvate in the cytosol. N-Acetylneuraminate lyase (EC 4.1.3.3), no gene assigned.
- H2O + NADP+ + Propanal => 2 H+ + NADPH + Propionate (n-C3:0) in the cytosol. Aldehyde dehydrogenase (propanal, NADP), encoded by WP_013453104.1.
- ATP + CoA + Propionate (n-C3:0) => ADP + Phosphate + Propanoyl-CoA in the cytosol. Acetate-CoA ligase (ADP-forming) (EC 6.2.1.13), encoded by WP_013454051.1.
- 2-Oxobutanoate + CoA + Ferredoxin (oxidized form 4:2) <=> CO2 + H+ + Propanoyl-CoA + Ferredoxin (reduced form 4:2) in the cytosol. Pyruvate synthase, no gene assigned.
- 4-Methyl-2-oxopentanoate + CoA + Ferredoxin (oxidized form 4:2) <=> CO2 + H+ + Isovaleryl-CoA + Ferredoxin (reduced form 4:2) in the cytosol. 4-methyl-2-oxopentaoate dehydrogenase (ferredoxin), no gene assigned.
- (S)-3-Methyl-2-oxopentanoate + CoA + Ferredoxin (oxidized form 4:2) <=> CO2 + H+ + 2-Methylbutanoyl-CoA + Ferredoxin (reduced form 4:2) in the cytosol. 3-methyl-2-oxopentanoate dehydrogenase (ferredoxin), no gene assigned.
- Succinyl-CoA + 3-Methylbutanoic acid <=> Succinate + Isovaleryl-CoA in the cytosol. 3-oxoacid CoA-transferase (Succinyl-CoA: 3-methylbutanoate), encoded by WP_013454642.1.
- D Arabinose <=> D-Ribulose in the cytosol. L-fucose isomerase (EC 5.3.1.3), encoded by WP_013454421.1.
- Cytidine + H2O => Cytosine + D-Ribose in the cytosol. Cytidine hydrolase (EC 3.2.2.8), encoded by WP_013453424.1.
- ATP + D-Ribose => ADP + H+ + Alpha-D-Ribose 5-phosphate in the cytosol. Ribokinase (EC 2.7.1.15), encoded by WP_013455397.1.
- ATP + Deoxyribose => 2-Deoxy-D-ribose 5-phosphate + ADP + H+ in the cytosol. Deoxyribokinase (EC 2.7.1.15), encoded by WP_013455397.1.
- 2-Deoxy-D-ribose 5-phosphate => Acetaldehyde + Glyceraldehyde 3-phosphate in the cytosol. Deoxyribose-phosphate aldolase (EC 4.1.2.4), encoded by WP_013453552.1.
- Acetaldehyde + H2O + NAD+ => Acetate + 2 H+ + NADH in the cytosol. Aldehyde dehydrogenase (acetaldehyde, NAD) (EC 1.2.1.5), encoded by WP_013453104.1 or WP_013454352.1 or WP_013454564.1.
- Acetaldehyde + H2O + NADP+ => Acetate + 2 H+ + NADPH in the cytosol. Aldehyde dehydrogenase (acetaldehyde, NADP) (EC 1.2.1.5), encoded by WP_013453104.1.
- D-Tagatose 1,6-biphosphate <=> Dihydroxyacetone phosphate + Glyceraldehyde 3-phosphate in the cytosol. Tagatose-bisphosphate aldolase (EC 4.1.2.40), no gene assigned.
- Glycerol 3-phosphate + NADP+ <=> Dihydroxyacetone phosphate + H+ + NADPH in the cytosol. Glycerol-3-phosphate dehydrogenase (NADP) (EC 1.1.1.94), encoded by WP_013455865.1.
- D-tartrate => H2O + Oxaloacetate in the cytosol. D(-)-tartrate dehydratase (EC 4.2.1.81), encoded by WP_013452822.1.
- H2O + Melibiose => D-Galactose + D-Glucose in the cytosol. A-galactosidase (melibiose) (EC 3.2.1.22), encoded by WP_013455687.1.
- ATP + D-Galactose <=> ADP + Alpha-D-Galactose 1-phosphate + H+ in the cytosol. Galactokinase (EC 2.7.1.6), no gene assigned.
- Alpha-D-Galactose 1-phosphate + UDPglucose <=> D-Glucose 1-phosphate + UDPgalactose in the cytosol. UDPglucose--hexose-1-phosphate uridylyltransferase (EC 2.7.7.12), no gene assigned.
- D-Glucose 1-phosphate <=> D-Glucose 6-phosphate in the cytosol. Phosphoglucomutase (EC 5.4.2.5), encoded by WP_013455022.1 or WP_041650619.1.
- UDPglucose <=> UDPgalactose in the cytosol. UDPglucose 4-epimerase (EC 5.1.3.2), encoded by WP_013453600.1 or WP_013453793.1 or WP_013454207.1 or WP_013455075.1 or WP_013455898.1.
- Galactitol 1-phosphate + NAD+ <=> H+ + NADH + D-Tagatose 6-phosphate in the cytosol. Galactitol-1-phosphate dehydrogenase (EC 1.1.1.251, 1.1.1.), no gene assigned.
- ATP + D-Tagatose 6-phosphate => ADP + H+ + D-Tagatose 1,6-biphosphate in the cytosol. Phosphofructokinase (EC 2.7.1.56), encoded by WP_013453052.1 or WP_013455200.1.
- ATP + Glycerol => ADP + Glycerol 3-phosphate + H+ in the cytosol. Glycerol kinase (EC 2.7.1.30), encoded by WP_013455872.1.
- (3S)-3-Hydroxyadipyl-CoA + NAD+ <=> H+ + NADH + 3-Oxoadipyl-CoA in the cytosol. 3-hydroxyadipyl-CoA dehydrogenase (NAD+) (EC 1.1.1.35), encoded by WP_013454357.1 or WP_013454512.1.
- ATP + D-Mannose => ADP + H+ + D-Mannose 6-phosphate in the cytosol. Hexokinase (D-mannose:ATP) (EC 2.7.1.7), encoded by WP_013452643.1.
- D-Mannose 6-phosphate <=> D-Fructose 6-phosphate in the cytosol. Mannose-6-phosphate isomerase (EC 5.3.1.8), encoded by WP_013454345.1.
- D-Mannose 1-phosphate <=> D-Mannose 6-phosphate in the cytosol. Phosphomannomutase (EC 5.4.2.8), encoded by WP_013452918.1 or WP_013454763.1.
- Hydroxypyruvate <=> 2-Hydroxy-3-oxopropanoate in the cytosol. Hydroxypyruvate isomerase (EC 5.3.1.22), no gene assigned.
- 2-Hydroxy-3-oxopropanoate + H+ + NADH <=> (R)-Glycerate + NAD+ in the cytosol. Tartronate semialdehyde reductase (EC 1.1.1.60), no gene assigned.
- H+ + Hydroxypyruvate + NADH => (R)-Glycerate + NAD+ in the cytosol. Hydroxypyruvate reductase (NADH) (EC 1.1.1.81), encoded by WP_013455309.1 or WP_013455858.1.
- H+ + Hydroxypyruvate + NADPH => (R)-Glycerate + NADP+ in the cytosol. Hydroxypyruvate reductase (NADPH) (EC 1.1.1.81), encoded by WP_013455858.1.
- H2O + Lactose => D-Galactose + D-Glucose in the cytosol. B-galactosidase (EC 3.2.1.23), encoded by WP_013453930.1.
- H2O + Lactose => D-Galactose + D-Glucose in the periplasm. B-galactosidase (EC 3.2.1.23), encoded by WP_013453930.1.
- H2O + L-Lactaldehyde + NAD+ => 2 H+ + L-Lactate + NADH in the cytosol. Lactaldehyde dehydrogenase (EC 1.2.1.22), encoded by WP_013453104.1.
- H2O + Maltoheptaose => D-Glucose + Maltohexaose in the cytosol. Maltodextrin glucosidase (maltoheptaose) (EC 3.2.1.20), encoded by WP_013452301.1 or WP_013455687.1.
- H2O + Maltohexaose => D-Glucose + Maltopentaose in the cytosol. Maltodextrin glucosidase (maltohexaose) (EC 3.2.1.20), encoded by WP_013452301.1 or WP_013455687.1.
- H2O + Maltopentaose => D-Glucose + Maltotetraose in the cytosol. Maltodextrin glucosidase (maltopentaose) (EC 3.2.1.74), encoded by WP_013452301.1 or WP_013455687.1.
- H2O + Maltotetraose => D-Glucose + Maltotriose in the cytosol. Maltodextrin glucosidase (maltotetraose), encoded by WP_013452301.1 or WP_013452891.1 or WP_013455687.1.
- H2O + Maltotriose => D-Glucose + Maltose in the cytosol. Maltodextrin glucosidase (maltotriose) (EC 3.2.1.20), encoded by WP_013452301.1 or WP_013452891.1 or WP_013455687.1.
- Trehalose <=> Maltose in the cytosol. Maltose trehalose isomerase (EC 5.4.99.16), encoded by WP_013454106.1.
- Succinyl-CoA => (S)-Methylmalonyl-CoA in the cytosol. Methylmalonyl-CoA mutase, encoded by WP_013455907.1.
- H+ + (S)-Methylmalonyl-CoA => CO2 + Propanoyl-CoA in the cytosol. Methylmalonyl-CoA decarboxylase (EC 4.1.1.9), no gene assigned.
- (R)-Methylmalonyl-CoA <=> (S)-Methylmalonyl-CoA in the cytosol. Methylmalonyl-CoA epimerase (EC 5.1.99.1), encoded by WP_013453712.1.
- Succinyl-CoA => (R)-Methylmalonyl-CoA in the cytosol. Methylmalonyl-CoA mutase (EC 5.4.99.2), encoded by WP_013455907.1.
- ATP + CoA + Phenylacetic acid => AMP + Phenylacetyl-CoA + Diphosphate in the cytosol. Phenylacetate-CoA ligase (EC 6.2.1.30), encoded by WP_013454782.1.
- H2O + Sucrose => D-Fructose + D-Glucose in the cytosol. Sucrose hydrolyzing enzyme (EC 3.2.1.48), encoded by WP_013452301.1.
- ATP + D-Fructose => ADP + D-Fructose 6-phosphate + H+ in the cytosol. Hexokinase (D-fructose:ATP) (EC 2.7.1.4), encoded by WP_013452643.1.
- H2O + Alpha,alpha'-Trehalose 6-phosphate => D-Glucose 6-phosphate + D-Glucose in the cytosol. Trehalose-6-phosphate hydrolase (EC 3.2.1.93), encoded by WP_013452301.1 or WP_013452891.1 or WP_013454106.1.
- H2O + Trehalose => 2 D-Glucose in the cytosol. Alpha,alpha-trehalase (EC 3.2.1.28), encoded by WP_013452299.1.
- H2O + Trehalose => 2 D-Glucose in the periplasm. Alpha,alpha-trehalase (periplasm) (EC 3.2.1.28), encoded by WP_013452299.1.
- H2O + Uridine => D-Ribose + Uracil in the cytosol. Uridine hydrolase (EC 3.2.2.3), encoded by WP_013453424.1.
- D-Xylose <=> D-Xylulose in the cytosol. Xylose isomerase (EC 5.3.1.5), no gene assigned.
- ATP + D-Xylulose => ADP + H+ + D-Xylulose 5-phosphate in the cytosol. Xylulokinase (EC 2.7.1.17), no gene assigned.
- Formyl-CoA + Oxalate <=> Formate + Oxalyl-CoA in the cytosol. Formyl-CoA Transferase (EC 2.8.3.16), encoded by WP_013455400.1.
- H+ + Oxalyl-CoA => CO2 + Formyl-CoA in the cytosol. Oxalyl-CoA decarboxylase (EC 4.1.1.8), no gene assigned.

Genes: WP_013452888.1, WP_013454051.1, WP_013454167.1, WP_013453104.1, WP_013454352.1, WP_013454564.1, WP_013454421.1, WP_013453424.1, WP_013455397.1, WP_013453552.1, WP_013452822.1, WP_013455400.1, WP_013455865.1, WP_013455687.1, WP_013455872.1, WP_013454357.1, WP_013454512.1, WP_013452643.1, WP_013455309.1, WP_013455858.1, WP_013453930.1, WP_013454345.1, WP_013452301.1, WP_013452891.1, WP_013453712.1, WP_013455907.1, WP_013454106.1, WP_013454642.1, WP_013454782.1, WP_013453052.1, WP_013455200.1, WP_013455022.1, WP_041650619.1, WP_013452918.1, WP_013454763.1, WP_013452299.1, WP_013453600.1, WP_013453793.1, WP_013454207.1, WP_013455075.1, WP_013455898.1